Organism: Cucumis sativus
Source: MapMan bin assignment (MapMan store resource 536)

Genes assigned to this bin (1):
- csav3_6g014380

MapMan bin: RNA processing > RNA homeostasis > NMD Nonsense-Mediated Decay > SMG1C protein kinase complex > component SMG8
Identifier: 16.4.6.2.2
Parent bin: RNA processing > RNA homeostasis > NMD Nonsense-Mediated Decay > SMG1C protein kinase complex
